AGORA2 Blautia wexlerae ERR1022296: Unassigned
Organism: Blautia wexlerae ERR1022296
4 reactions and 4 genes.

1. Oxaloacetate Decarboxylase, EC 1.1.1.38, 1.1.1.40, 4.1.1.-, 4.1.1.3
   proton + Oxaloacetate -> Carbon dioxide + Pyruvate  (cytosol)
   Genes: ERR1022296.contigs.RAST.CDS.2692 or ERR1022296.contigs.RAST.CDS.2693

2. ATP:(R)-Glycerate 3-Phosphotransferase Ec:2.7.1.31
   ATP + D-glycerate -> 3-Phospho-D-glycerate + ADP + proton  (cytosol)
   Genes: ERR1022296.contigs.RAST.CDS.1935

3. Isocitrate:NADP+ Oxidoreductase (Decarboxylating) Ec:1.1.1.42
   Isocitrate + Nicotinamide adenine dinucleotide phosphate <-> oxalatosuccinate(3-) + proton + Nicotinamide adenine dinucleotide phosphate - reduced  (cytosol)
   Genes: ERR1022296.contigs.RAST.CDS.2455

4. Oxalosuccinate:NADP+ Oxidoreductase (Decarboxylating) Ec:1.1.1.42
   oxalatosuccinate(3-) + proton -> 2-Oxoglutarate + Carbon dioxide  (cytosol)
   Genes: ERR1022296.contigs.RAST.CDS.2455

Genes: ERR1022296.contigs.RAST.CDS.2692, ERR1022296.contigs.RAST.CDS.2693, ERR1022296.contigs.RAST.CDS.2455, ERR1022296.contigs.RAST.CDS.1935